Protoheme biosynthesis in Trujillonella endophytica

Class: Porphyrin-containing compound metabolism. Proteins placed by automatic annotation (unreviewed entries).

Member: coproporphyrinogen III oxidase (coproporphyrin-forming) (EC 1.3.3.15). Genes: SAMN05660991_00117 (A0A1H8PDH2)
  coproporphyrinogen III + 3 O2 = coproporphyrin III + 3 H2O2 [RHEA:43436]
Member: coproporphyrin ferrochelatase (EC 4.99.1.9). Genes: cpfC (SAMN05660991_00285, A0A1H8PP04)
  Fe-coproporphyrin III + 2 H(+) = coproporphyrin III + Fe(2+) [RHEA:49572]
